1,6-anhydro-N-acetylmuramate degradation in Acholeplasma hippikon

Class: Amino-sugar metabolism. Proteins placed by automatic annotation (unreviewed entries).

Member: anhydro-N-acetylmuramic acid kinase (EC 2.7.1.170). Genes: anmK (NCTC10172_00844, A0A449BK68)
  1,6-anhydro-N-acetyl-beta-muramate + ATP + H2O = N-acetyl-D-muramate 6-phosphate + ADP + H(+) [RHEA:24952]
